# Nitrogen metabolism - Leptotrichia wadei
KEGG pathway lwd00910
Organism: Leptotrichia wadei (Prokaryotes > Bacteria > Fusobacteriota > Leptotrichia)
Genes are placed on KEGG's reference pathway by orthology. The organism may not use every step.
Only part of this genome's gene assignments is listed here.
Class: Metabolism > Energy metabolism

The biological process of the nitrogen cycle is a complex interplay among different microorganisms catalyzing different reactions, where nitrogen is found in various oxidation states ranging from +5 in nitrate to -3 in ammonia. The core nitrogen cycle involves four reduction pathways and two oxidation pathways. Nitrogen fixation is the process of reducing atmospheric molecular nitrogen to ammonia, a biologically useful reduced form incorporated into amino acids and other vital compounds. The ability of fixing atmospheric nitrogen by the nitrogenase enzyme complex is present in restricted prokaryotes (diazotrophs). The other reduction pathways are assimilatory nitrate reduction and dissimilatory nitrate reduction both for conversion to ammonia, and denitrification. Denitrification is a respiration in which nitrate or nitrite is reduced as a terminal electron acceptor under low oxygen or anoxic conditions, producing gaseous nitrogen compounds (N2, NO and N2O) to the atmosphere. The two oxidation pathways are nitrification and anaerobic ammonium oxidation (anammox). Nitrification is the oxidation of ammonia (NH3) with oxygen into nitrite followed by the oxidation of nitrite into nitrate. The first step is performed by ammonia-oxidizing microorganisms (e.g., Nitrosomonas and Nitrosococcus) and the second step by nitrite-oxidizing microorganisms (e.g., Nitrobacter). Anammox is a biochemical process of oxidizing ammonium (NH4+) into dinitrogen gas (N2) using nitrite as an electron acceptor. It occurs in the anammoxosome, a membrane bound compartment inside the cytoplasm, of anammox bacteria (e.g., Planctomycetes).

Reactions:
* Ammonia => L-Glutamine. ATP + L-Glutamate + Ammonia <=> ADP + Orthophosphate + L-Glutamine (R00253, EC 6.3.1.2). Catalysed by glutamine synthetase: JCM16777_0637.
* L-Glutamate <=> Ammonia. L-Glutamate + NAD+ + H2O <=> 2-Oxoglutarate + Ammonia + NADH + H+ (R00243, EC 1.4.1.2). Catalysed by glutamate dehydrogenase: JCM16777_0300.
* L-Glutamate <=> Ammonia. L-Glutamate + NADP+ + H2O <=> 2-Oxoglutarate + Ammonia + NADPH + H+ (R00248, EC 1.4.1.13). Catalysed by glutamate synthase (NADPH) large chain: JCM16777_0638; glutamate synthase (NADPH) small chain: JCM16777_0639.
* L-Glutamine => L-Glutamate. 2 L-Glutamate + NADP+ <=> L-Glutamine + 2-Oxoglutarate + NADPH + H+ (R00114, EC 1.4.1.13). Catalysed by glutamate synthase (NADPH) large chain: JCM16777_0638; glutamate synthase (NADPH) small chain: JCM16777_0639.
* 2-Nitropropane => Nitrite. Ethylnitronate + Oxygen + Reduced FMN <=> Acetaldehyde + Nitrite + FMN + H2O (R00025, EC 1.13.12.16). Catalysed by nitronate monooxygenase: JCM16777_1821.
